One subsystem of Path2Models BMID000000140726, a genome-scale metabolic model of Thalassiosira pseudonana CCMP1335: 2 reactions and 3 genes.
The model assigns no subsystems; reactions are grouped by the KEGG pathway of their KEGG reaction, so a group may be only a fragment of its pathway. Arrows are two-way because the pipeline did not curate directions.

1. (3S)-3-hydroxyacyl-CoA hydro-lyase, EC 4.2.1.17
   H2O + 2,3-didehydroadipoyl-CoA <-> 3-hydroxyadipyl-CoA  (intracellular)
   Genes: THAPSDRAFT_26365 or THAPSDRAFT_34511

2. (S)-3-hydroxyacyl-CoA:NAD+ oxidoreductase, EC 1.1.1.157, 1.1.1.35
   H(+) + NADH(2-) + 3-oxoadipyl-CoA(5-) <-> 3-hydroxyadipyl-CoA + NAD(+)  (intracellular)
   Genes: THAPSDRAFT_11182

Subsystem: Caprolactam degradation